AGORA2 Klebsiella oxytoca CAV1335: Propanoate metabolism
Organism: Klebsiella oxytoca CAV1335
7 reactions and 18 genes.
Reactions are grouped by the subsystem they have in other AGORA2 strains.

- (S)-propane-1,2-diol -> H2O + Propanal in the cytoplasm. S Propane 1 2 diol dehydratase (EC 4.2.1.28), encoded by Klebsiella_oxytoca_CAV1335__.RAST.CDS.4688 or Klebsiella_oxytoca_CAV1335__.RAST.CDS.4686 or Klebsiella_oxytoca_CAV1335__.RAST.CDS.4687. MetaNetX MNXR7633.
- Acetoacetate + ATP + CoA -> Acetoacetyl-CoA + AMP + Diphosphate in the cytoplasm. Acetoacetyl Coenzyme A:Acetate Coa-Transferase (EC 6.2.1.16), encoded by unknown gene and (Klebsiella_oxytoca_CAV1335__.RAST.CDS.5708 or Klebsiella_oxytoca_CAV1335__.RAST.CDS.4588 or Klebsiella_oxytoca_CAV1335__.RAST.CDS.5976). Rhea 16120; KEGG R01357; MetaNetX MNXR95136.
- Succinyl-CoA <-> (R)-methylmalonyl-CoA(5-) in the cytoplasm. Methylmalonyl-CoA mutase (EC 5.4.99.2), encoded by Klebsiella_oxytoca_CAV1335__.RAST.CDS.4485. MetaNetX MNXR3604.
- 2-Oxobutanoate + CoA -> Formate + Propanoyl-CoA in the cytoplasm. 2-Oxobutanoate formate lyase (EC 2.3.1.54), encoded by Klebsiella_oxytoca_CAV1335__.RAST.CDS.5015 or Klebsiella_oxytoca_CAV1335__.RAST.CDS.2860 or Klebsiella_oxytoca_CAV1335__.RAST.CDS.1348 or Klebsiella_oxytoca_CAV1335__.RAST.CDS.1598 or Klebsiella_oxytoca_CAV1335__.RAST.CDS.1510. MetaNetX MNXR3938.
- phosphate + Propanoyl-CoA -> CoA + Propanoyl phosphate in the cytoplasm. Phosphate acetyltransferase (EC 2.3.1.8), encoded by Klebsiella_oxytoca_CAV1335__.RAST.CDS.5312. MetaNetX MNXR4501.
- ADP + Propanoyl phosphate <-> ATP + Propionate in the cytoplasm. Propionate kinase (EC 2.7.2.1), encoded by Klebsiella_oxytoca_CAV1335__.RAST.CDS.5313 or Klebsiella_oxytoca_CAV1335__.RAST.CDS.4671. MetaNetX MNXR4375.
- ATP + CoA + Propionate -> ADP + phosphate + Propanoyl-CoA in the cytoplasm. Acetate Coenzyme A Ligase (ADP-Forming) (EC 6.2.1.13), encoded by (Klebsiella_oxytoca_CAV1335__.RAST.CDS.3130 or Klebsiella_oxytoca_CAV1335__.RAST.CDS.6194 or Klebsiella_oxytoca_CAV1335__.RAST.CDS.5706) and unknown gene. MetaNetX MNXR95221.

Genes: Klebsiella_oxytoca_CAV1335__.RAST.CDS.4688, Klebsiella_oxytoca_CAV1335__.RAST.CDS.4686, Klebsiella_oxytoca_CAV1335__.RAST.CDS.4687, Klebsiella_oxytoca_CAV1335__.RAST.CDS.5708, Klebsiella_oxytoca_CAV1335__.RAST.CDS.4588, Klebsiella_oxytoca_CAV1335__.RAST.CDS.5976, Klebsiella_oxytoca_CAV1335__.RAST.CDS.3130, Klebsiella_oxytoca_CAV1335__.RAST.CDS.6194, Klebsiella_oxytoca_CAV1335__.RAST.CDS.5706, Klebsiella_oxytoca_CAV1335__.RAST.CDS.4485, Klebsiella_oxytoca_CAV1335__.RAST.CDS.5015, Klebsiella_oxytoca_CAV1335__.RAST.CDS.2860, Klebsiella_oxytoca_CAV1335__.RAST.CDS.1348, Klebsiella_oxytoca_CAV1335__.RAST.CDS.1598, Klebsiella_oxytoca_CAV1335__.RAST.CDS.1510, Klebsiella_oxytoca_CAV1335__.RAST.CDS.5313, Klebsiella_oxytoca_CAV1335__.RAST.CDS.4671, Klebsiella_oxytoca_CAV1335__.RAST.CDS.5312